# Cell cycle organisation > organelle division > plastid division

Organism: Amborella trichopoda
Source: MapMan bin assignment (PLAZA 5.0)

Cell cycle organisation > organelle division > plastid division > FtsZ prokaryotic-tubulin filaments (3):
ATR0171G030, ATR0776G092, ATR1101G003

Cell cycle organisation > organelle division > plastid division > FtsZ ring placement (6):
ATR0149G027 ATR0618G229 ATR0661G312 ATR0730G201 ATR0807G004 ATR0807G100

Cell cycle organisation > organelle division > plastid division > dynamin-like protein (ARC5) (1):
ATR0090G021

Cell cycle organisation > organelle division > plastid division > ARC5-recruitment factor (PDV) (2):
ATR0733G254, ATR1093G054

Cell cycle organisation > organelle division > plastid division > regulatory protein (GC1/SulA) (1):
- ATR0149G025

Cell cycle organisation > organelle division > plastid division > plastid-nucleoid partitioning factor (YLMG1) (1):
- ATR0598G008

Cell cycle organisation > organelle division > plastid division > thylakoid integrity regulatory factor (FZL) (1):
ATR0626G051

Cell cycle organisation > organelle division > plastid division > peptidoglycan system (4):
ATR0681G081, ATR0680G162, ATR0681G321, ATR0044G011

Identifier: 13.6.1
Parent bin: Cell cycle organisation > organelle division
Child terms with annotated genes: Cell cycle organisation > organelle division > plastid division > FtsZ prokaryotic-tubulin filaments (3); Cell cycle organisation > organelle division > plastid division > FtsZ ring placement (6); Cell cycle organisation > organelle division > plastid division > dynamin-like protein (ARC5) (1); Cell cycle organisation > organelle division > plastid division > ARC5-recruitment factor (PDV) (2); Cell cycle organisation > organelle division > plastid division > regulatory protein (GC1/SulA) (1); Cell cycle organisation > organelle division > plastid division > plastid-nucleoid partitioning factor (YLMG1) (1); Cell cycle organisation > organelle division > plastid division > thylakoid integrity regulatory factor (FZL) (1); Cell cycle organisation > organelle division > plastid division > peptidoglycan system (4)
